Organism: Pseudomonas fluorescens SBW25
Source: PFLU216595Cyc 22.5 (computationally predicted pathway/genome database)

Reactions in order:
1. L-homoserine + ATP => H+ + O-phospho-L-homoserine + ADP (EC 2.7.1.39)
   enzyme: homoserine kinase, encoded by PFLU_RS00385
2. O-phospho-L-homoserine + H2O => phosphate + L-threonine (EC 4.2.3.1)
   enzyme: threonine synthase, encoded by PFLU_RS24545, PFLU_RS09885

Genes (3): PFLU_RS00385, PFLU_RS24545, PFLU_RS09885

The pathway described above is: L-threonine biosynthesis

Identifier: HOMOSER-THRESYN-PWY
Pathway class: L-threonine Biosynthesis
Part of: superpathway of L-isoleucine biosynthesis I; superpathway of L-threonine biosynthesis
Linked pathways: L-threonine -> L-isoleucine biosynthesis I (from threonine); L-homoserine -> L-homoserine biosynthesis
Evidence: computational
